NAD Metabolism in Carnobacterium inhibens subsp gilichinskyi WN1359
Subsystem of EMBL GEMs Carnobacterium inhibens subsp gilichinskyi WN1359, a genome-scale metabolic model of Carnobacterium inhibens subsp gilichinskyi WN1359. It holds 4 reactions and 3 genes.
The model file names no subsystems; reactions are grouped by the subsystem or pathway that their identifiers have in BiGG, VMH, KEGG or MetaCyc, so a group may be only a fragment of its pathway.

1. Nicotinamide ribonucleotide phosphohydrolase, EC 3.1.3.5
   H2O + NMN → Phosphate + N Ribosylnicotinamide C11H15N2O5  (cytosol)
   Genes: WP_023177019.1

2. Purine nucleoside phosphorylase, EC 2.4.2.1
   Phosphate + N Ribosylnicotinamide C11H15N2O5 ⇌ H+ + Nicotinamide + Alpha-D-Ribose 1-phosphate  (cytosol)
   Genes: WP_023177699.1 or WP_023177774.1

3. Nicotinate D-ribonucleotide synthase (ATP), EC 2.7.1.173
   ATP + Nicotinate D-ribonucleoside → ADP + H+ + Nicotinate D-ribonucleotide  (cytosol)
   Genes: WP_023177019.1

4. 5'-nucleotidase, EC 3.1.3.5
   H2O + Nicotinate D-ribonucleotide → Phosphate + Nicotinate D-ribonucleoside  (cytosol)
   Genes: WP_023177019.1

Genes: WP_023177019.1, WP_023177699.1, WP_023177774.1